A KEGG organism pathway
Organism: Acidithiobacillus ferridurans (Prokaryotes > Bacteria > other Pseudomonadota > Acidithiobacillus)
Derived from the reference map by orthology, which does not show that the pathway is active here.

Genes
AFERRID_16970: D-alanyl-D-alanine dipeptidase [K08641; EC 3.4.13.22]
AFERRID_12040: D-alanine--D-alanine ligase
AFERRID_07710: Alanine racemase, biosynthetic [K01775; EC 5.1.1.1]
AFERRID_11970: UDP-N-acetylmuramoyl-tripeptide--D-alanyl-D-alanine ligase [K01929; EC 6.3.2.10]
AFERRID_11980: Phospho-N-acetylmuramoyl-pentapeptide-transferase [K01000; EC 2.7.8.13]
AFERRID_12010: UDP-N-acetylglucosamine--N-acetylmuramyl-(pentapeptide) pyrophosphoryl-undecaprenol N-acetylglucosamine transferase [K02563; EC 2.4.1.227]

This pathway is Vancomycin resistance - Acidithiobacillus ferridurans.
KEGG pathway afj01502
Class: Human Diseases > Drug resistance: antimicrobial

Vancomycin (VCM) is a glycopeptide antibiotic agent that inhibits the synthesis of peptidolgycan in the production of bacterial cell walls. It is active in most Gram-positive bacteria and acts by binding to the D-Ala-D-Ala C-terminus of pentapeptide, thus blocking the addition of subunits to the peptidoglycan backbone. The resistance to VCM was first described among enterococci in the late 1980s in Europe. Subsequently, vancomycin-resistant enteococci (VRE) have been observed in many countries. The genes encoding resistance are carried on plasmids that can tranfer themselves from cell to cell and on tranponsons that can jump from plamids to the chromosome. Up to now, at least six resistance operon types are characterized, namely VanA, VanB, VanC, VanD, VanE and VanG. The VanA and VanB operons are detected on plasmids or in the chromosome, whereas the rest are found in the chromosome. In addition, Streptomyces, which is non-pathogenic, non-glycopeptide-producing actinomycete, also shows high-level resistance to VCM. In Streptomyces, novel genes (vanK and vanJ) are characterized with no counterparts found in the resistance clusters of pathogenic bacteria. The expression of vancomycin resistance pathway is induced by the VanS-VanR two component system, and D-Ala-D-Lac or D-Ala-D-Ser dipsipeptides are formed in place of D-Ala-D-Ala dipeptide. Thus, VCM cannot bind to pentadepsipeptide[D-Lac] or pentadepsipeptide[D-Ser]. The D-Ala-D-Lac variation shows high levels of resistance to VCM, especially in VanA type, wheras the D-Ala-D-Ser variation shows low levels of resistance. The modified pepidoglycan can interact with cross-linking enzymes (PBPs), thus cell wall is successfully formed.
